Glycerol fermentation in Malassezia vespertilionis

Class: Polyol metabolism. Proteins placed by automatic annotation (unreviewed entries).

Sub-pathway: glycerone phosphate from glycerol (oxidative route)
Step 2 of 2: glycerone kinase (EC 2.7.1.29); triokinase (EC 2.7.1.28). Genes: MVES_001896 (A0A2N1JB77)
  dihydroxyacetone + ATP = dihydroxyacetone phosphate + ADP + H(+) [RHEA:15773]
  D-glyceraldehyde + ATP = D-glyceraldehyde 3-phosphate + ADP + H(+) [RHEA:13941]
